Protein ubiquitination in Nematocida displodere

Class: Protein modification. Proteins placed by automatic annotation (unreviewed entries).

Other members. Genes: NEDG_01398 (A0A177EBK6), NEDG_01060 (A0A177EBP3), NEDG_00626 (A0A177EC09), NEDG_01754 (A0A177EFA5), NEDG_02152 (A0A177EFW8), NEDG_00149 (A0A177EI68)
